A KEGG organism pathway
Organism: Corynebacterium tuberculostearicum (Prokaryotes > Bacteria > Actinomycetota > Corynebacterium)
The steps and any description are KEGG's general ones. This genome's genes are matched to them by orthology.

[Reaction sequence 1]
1) D-Fructose 6-phosphate <=> D-Mannose 6-phosphate. D-Mannose 6-phosphate <=> D-Fructose 6-phosphate (R00772, EC 5.3.1.8). Catalysed by mannose-6-phosphate isomerase: manA (I6I74_08230).
2) D-Mannose 6-phosphate <=> D-Mannose 1-phosphate (R01818, EC 5.4.2.8). Catalysed by phosphomannomutase: I6I74_06855, I6I74_08190.
3) D-Mannose 1-phosphate => GDP-mannose. GTP + D-Mannose 1-phosphate <=> Diphosphate + GDP-mannose (R00885, EC 2.7.7.13). Catalysed by mannose-1-phosphate guanylyltransferase: I6I74_08170.

[Further reactions]
* D-Fructose 6-phosphate => D-Fructose 1,6-bisphosphate. ATP + D-Fructose 6-phosphate <=> ADP + D-Fructose 1,6-bisphosphate (R00756, EC 2.7.1.11). Catalysed by ATP-dependent phosphofructokinase / diphosphate-dependent phosphofructokinase: I6I74_10235.
* D-Fructose 1,6-bisphosphate => D-Fructose 6-phosphate. D-Fructose 1,6-bisphosphate + H2O <=> D-Fructose 6-phosphate + Orthophosphate (R00762, EC 3.1.3.11). Catalysed by fructose-1,6-bisphosphatase II: glpX (I6I74_09435).
* D-Fructose 6-phosphate <=> D-Fructose 1,6-bisphosphate. Diphosphate + D-Fructose 6-phosphate <=> Orthophosphate + D-Fructose 1,6-bisphosphate (R00764, EC 2.7.1.90). Catalysed by ATP-dependent phosphofructokinase / diphosphate-dependent phosphofructokinase: I6I74_10235.
* D-Fructose 1,6-bisphosphate <=> D-Glyceraldehyde 3-phosphate. D-Fructose 1,6-bisphosphate <=> Glycerone phosphate + D-Glyceraldehyde 3-phosphate (R01068, EC 4.1.2.13). Catalysed by fructose-bisphosphate aldolase, class II: fbaA (I6I74_04050).
* D-Glyceraldehyde 3-phosphate <=> Glycerone phosphate (R01015, EC 5.3.1.1). Catalysed by triosephosphate isomerase (TIM): I6I74_11380.
* D-Fructose 1-phosphate <=> Glycerone phosphate + D-Glyceraldehyde (R02568, EC 4.1.2.13). Catalysed by fructose-bisphosphate aldolase, class II: fbaA.
* D-Glyceraldehyde => D-Glyceraldehyde 3-phosphate. ATP + D-Glyceraldehyde <=> ADP + D-Glyceraldehyde 3-phosphate (R01059, EC 2.7.1.28). Catalysed by triose/dihydroxyacetone kinase / FAD-AMP lyase (cyclizing): I6I74_05430.
* D-Fructose 1-phosphate => D-Fructose 1,6-bisphosphate. ATP + D-Fructose 1-phosphate <=> ADP + D-Fructose 1,6-bisphosphate (R13203, EC 2.7.1.56). Catalysed by 1-phosphofructokinase: I6I74_00430.
* D-Fructose => D-Fructose 1-phosphate. Protein N(pi)-phospho-L-histidine + D-Fructose <=> Protein histidine + D-Fructose 1-phosphate (R03232, EC 2.7.1.202). Catalysed by fructose PTS system EIIBC or EIIC component: I6I74_00435.
* D-Mannose => D-Mannose 6-phosphate. Protein N(pi)-phospho-L-histidine + D-Mannose <=> Protein histidine + D-Mannose 6-phosphate (R02630, EC 2.7.1.191). Catalysed by mannose PTS system EIIBCA component: I6I74_08045.
* D-Allose 6-phosphate <=> D-Allulose 6-phosphate (R09030, EC 5.3.1.6). Catalysed by ribose 5-phosphate isomerase B: I6I74_02715.

This pathway is Fructose and mannose metabolism - Corynebacterium tuberculostearicum.
KEGG pathway ctub00051
Class: Metabolism > Carbohydrate metabolism

[Modules complete in this genome]
* GDP-Man biosynthesis, Fru-6P => GDP-Man (M01000)
